Organism: Hordeum vulgare
Source: MapMan bin assignment (PLAZA 5.0)

Genes assigned to this bin (1):
- Horvu_MOREX_5H01G555100

MapMan bin: DNA damage response > nonhomologous end-joining (NHEJ) repair > LIG4-XRCC4 ligase complex > component XRCC4
Identifier: 14.4.3.2
Parent bin: DNA damage response > nonhomologous end-joining (NHEJ) repair > LIG4-XRCC4 ligase complex
